Organism: Massilia glaciei. Proteins placed by automatic annotation (unreviewed entries).

Member: methylisocitrate lyase (EC 4.1.3.30). Genes: prpB (C7C56_021905, A0A2U2HFG0)
  (2S,3R)-3-hydroxybutane-1,2,3-tricarboxylate = pyruvate + succinate [RHEA:16809]

Pathway: propanoate degradation (organic acid metabolism) in Massilia glaciei.
